Pathway: Asthma - Macaca fascicularis (crab-eating macaque)
KEGG pathway mcf05310
Organism: Macaca fascicularis (crab-eating macaque) (Eukaryotes > Animals > Mammals > Primates)
Genes are placed on KEGG's reference pathway by orthology. The organism may not use every step.
Class: Human Diseases > Immune disease

Asthma is a complex syndrome with many clinical phenotypes in both adults and children. Its major characteristics include a variable degree of airflow obstruction, bronchial hyperresponsiveness, and airway inflammation. Inhaled allergens encounter antigen presenting cells (APC) that line the airway. Upon recognition of the antigen and activation by APC, naive T cells differentiate into TH2 cells. Activated TH2 stimulate the formation of IgE by B cells. IgE molecules bind to IgE receptors located on mast cells. The crosslinking of mast-cell-bound IgE by allergens leads to the release of biologically active mediators (histamine, leukotrienes) by means of degranulation and, so, to the immediate symptoms of allergy. Mast cells also release chemotactic factors that contribute to the recruitment of inflammatory cells, particularly eosinophils, whose proliferation and differentiation from bone marrow progenitors is promoted by IL-5. The activation of eosinophils leads to release of toxic granules and oxygen free radicals that lead to tissue damage and promote the development of chronic inflammation.

## Interactions and regulation (reference wiring, genes placed by orthology)
  Key: -> activation, -| inhibition, => induced expression, =| repressed expression, --- binding, -+- dissociation, ..> indirect effect, -/- lost interaction, ... state change.
  CD40LG -> CD40
  102118733 [IGH] group (102118733 [IGH], 102122532 [IGH], 102124047 [IGH], 102124737 [IGH], 102125506 [IGH], 102127638 [IGH], 102128954 [IGH], 102129333 [IGH], 102132406 [IGH], 102135686 [IGH], 102136084 [IGH], 102136483 [IGH], 102136874 [IGH], 102137633 [IGH], 102139130 [IGH], 102140263 [IGH], 102141453 [IGH], 107128638 [IGH], 107130290 [IGH], 123574606 [IGH], 135971582 [IGH]) --- FCER1A/MS4A2/FCER1G

## Genes
  TNF (102139631): tumor necrosis factor [K03156]
  CD40 (102118696): tumor necrosis factor receptor superfamily member 5 isoform X1 [K03160]
  CD40LG (102138630): CD40 ligand [K03161]
  IL3 (102118362): interleukin-3 [K04736]
  IL5 (102125522): interleukin-5 [K05428]
  IL4 (107130068): interleukin-4 [K05430]
  IL9 (102131911): interleukin-9 [K05432]
  IL13 (102125887): interleukin-13 [K05435]
  IL10 (102133450): interleukin-10 [K05443]
  102132662: HLA class II histocompatibility antigen, DQ alpha 2 chain [K06752]
  102133044: HLA class II histocompatibility antigen, DQ beta 1 chain isoform X1 [K06752]
  102136468: HLA class II histocompatibility antigen, DP beta 1 chain isoform X1 [K06752]
  102136862: HLA class II histocompatibility antigen, DP alpha 1 chain [K06752]
  Mafa-DOA (102137481): HLA class II histocompatibility antigen, DO alpha chain isoform 1 precursor [K06752]
  Mafa-DMA (102139994): HLA class II histocompatibility antigen, DM alpha chain isoform 1 precursor [K06752]
  Mafa-DMB (102140649): HLA class II histocompatibility antigen, DM beta chain precursor [K06752]
  Mafa-DRB (102140782): HLA class II histocompatibility antigen, DRB1-16 beta chain-like [K06752]
  Mafa-DQA (102141176): HLA class II histocompatibility antigen, DQ alpha 1 chain-like [K06752]
  Mafa-DRB (102141582): HLA class II histocompatibility antigen, DRB1-1 beta chain-like [K06752]
  102141962: HLA class II histocompatibility antigen, DRB1-10 beta chain-like [K06752]
  102142740: HLA class II histocompatibility antigen, DR beta 4 chain-like [K06752]
  DRA (102144039): mamu class II histocompatibility antigen, DR alpha chain precursor [K06752]
  102144414: HLA class II histocompatibility antigen, DR beta 5 chain isoform X1 [K06752]
  DQB1 (102144782): HLA class II histocompatibility antigen, DQ beta 1 chain-like [K06752]
  Mafa-DOB (102145413): HLA class II histocompatibility antigen, DO beta chain precursor [K06752]
  123572852: H-2 class II histocompatibility antigen, A-D alpha chain-like [K06752]
  123572854: class II histocompatibility antigen, B-L beta chain-like [K06752]
  123572909: mamu class II histocompatibility antigen, DR alpha chain-like [K06752]
  123572910: MHC class II antigen [K06752]
  135970471: MHC class II antigen [K06752]
  102118733: putative V-set and immunoglobulin domain-containing-like protein IGHV4OR15-8 [K06856]
  102122532: immunoglobulin heavy variable 4-4 [K06856]
  102124047: uncharacterized protein LOC102124047 [K06856]
  102124737: putative V-set and immunoglobulin domain-containing-like protein IGHV4OR15-8 [K06856]
  102125506: putative V-set and immunoglobulin domain-containing-like protein IGHV4OR15-8 [K06856]
  102127638: putative V-set and immunoglobulin domain-containing-like protein IGHV4OR15-8 [K06856]
  102128954: putative V-set and immunoglobulin domain-containing-like protein IGHV4OR15-8 [K06856]
  102129333: putative V-set and immunoglobulin domain-containing-like protein IGHV4OR15-8 [K06856]
  102132406: putative V-set and immunoglobulin domain-containing-like protein IGHV4OR15-8 [K06856]
  102135686: putative V-set and immunoglobulin domain-containing-like protein IGHV4OR15-8 [K06856]
  102136084: uncharacterized LOC102136084 [K06856]
  102136483: uncharacterized LOC102136483 [K06856]
  102136874: putative V-set and immunoglobulin domain-containing-like protein IGHV4OR15-8 [K06856]
  102137633: putative V-set and immunoglobulin domain-containing-like protein IGHV4OR15-8 [K06856]
  102139130: putative V-set and immunoglobulin domain-containing-like protein IGHV4OR15-8 [K06856]
  102140263: uncharacterized LOC102140263 [K06856]
  102141453: uncharacterized LOC102141453 [K06856]
  107128638: immunoglobulin heavy chain [K06856]
  107130290: uncharacterized protein LOC107130290 [K06856]
  123574606: uncharacterized protein LOC123574606 [K06856]
  135971582: immunoglobulin heavy chain [K06856]
  FCER1G (102120026): high affinity immunoglobulin epsilon receptor subunit gamma [K07983]
  FCER1A (102128482): high affinity immunoglobulin epsilon receptor subunit alpha [K08089]
  MS4A2 (102127416): high affinity immunoglobulin epsilon receptor subunit beta [K08090]
  PRG2 (102140671): bone marrow proteoglycan [K10786]
  135971933: eosinophil cationic protein [K10787; EC 3.1.27.-]
  135971934: eosinophil cationic protein [K10787; EC 3.1.27.-]
  EPX (102127694): eosinophil peroxidase [K10788; EC 1.11.1.7]
  CCL11 (102136803): eotaxin [K16597]
